Organism: Riemerella columbipharyngis. Proteins placed by automatic annotation (unreviewed entries).

Member: tRNA-guanosine(34) preQ1 transglycosylase (EC 2.4.2.29). Genes: tgt (SAMN05421544_10953, A0A1G7CYS8)
  7-aminomethyl-7-carbaguanine + guanosine(34) in tRNA = 7-aminomethyl-7-carbaguanosine(34) in tRNA + guanine [RHEA:24104]
Member: S-adenosylmethionine:tRNA ribosyltransferase-isomerase (EC 2.4.99.17). Genes: queA (SAMN05421544_10661, A0A1G7BPJ9)
  7-aminomethyl-7-carbaguanosine(34) in tRNA + S-adenosyl-L-methionine = epoxyqueuosine(34) in tRNA + adenine + L-methionine + 2 H(+) [RHEA:32155]
Member: epoxyqueuosine reductase (EC 1.17.99.6). Genes: queH (SAMN05421544_11528, A0A1G7ECV5)
  epoxyqueuosine(34) in tRNA + AH2 = queuosine(34) in tRNA + A + H2O [RHEA:32159]

Pathway: tRNA-queuosine biosynthesis (trna modification) in Riemerella columbipharyngis.
